# Chromatin organisation > DNA methylation > RNA-directed DNA methylation (RdDM) pathway > ribonuclease (RTL2)

Organism: Cardamine hirsuta
Source: MapMan bin assignment (PLAZA 5.0)

Genes assigned to this bin (1):
- CARHR096130

Identifier: 12.5.1.12
Parent bin: Chromatin organisation > DNA methylation > RNA-directed DNA methylation (RdDM) pathway
